One subsystem of AGORA2 Brachyspira aalborgi PC5538III lc, a genome-scale metabolic model of Brachyspira aalborgi PC5538III lc, version 2.01: 10 reactions and 8 genes.

- D-ribulose 5-phosphate(2-) -> 3,4-dihydroxy-2-butanone 4-phosphate + Formate + proton in the cytosol. 3,4-Dihydroxy-2-butanone-4-phosphate synthase (EC 4.1.99.12), encoded by Brachyspira_aalborgi_PC5538III_lc__.RAST.CDS.1023 and Brachyspira_aalborgi_PC5538III_lc__.RAST.CDS.1023.
- 4-(1-D-Ribitylamino)-5-aminouracil + 3,4-dihydroxy-2-butanone 4-phosphate -> 6,7-Dimethyl-8-(1-D-ribityl)lumazine + 2 Water + hydrogenphosphate in the cytosol. riboflavin synthase (EC 2.5.1.9), encoded by Brachyspira_aalborgi_PC5538III_lc__.RAST.CDS.1022.
- 2 6,7-Dimethyl-8-(1-D-ribityl)lumazine -> 4-(1-D-Ribitylamino)-5-aminouracil + Riboflavin in the cytosol. riboflavin synthase (EC 2.5.1.9), encoded by Brachyspira_aalborgi_PC5538III_lc__.RAST.CDS.1024.
- ATP + Riboflavin -> ADP + FMN + proton in the cytosol. Riboflavin Kinase (EC 2.7.1.26), encoded by Brachyspira_aalborgi_PC5538III_lc__.RAST.CDS.18 and Brachyspira_aalborgi_PC5538III_lc__.RAST.CDS.18.
- ATP + FMN + proton -> Flavin adenine dinucleotide oxidized + Diphosphate in the cytosol. FMN Adenylyltransferase (EC 2.7.7.2), encoded by Brachyspira_aalborgi_PC5538III_lc__.RAST.CDS.18 and Brachyspira_aalborgi_PC5538III_lc__.RAST.CDS.18.
- GTP + 3 Water -> 2,5-Diamino-6-hydroxy-4-(5-phosphoribosylamino)-pyrimidine + Formate + 2 proton + Diphosphate in the cytosol. GTP cyclohydrolase II (EC 3.5.4.25), encoded by Brachyspira_aalborgi_PC5538III_lc__.RAST.CDS.1023.
- 2,5-Diamino-6-hydroxy-4-(5-phosphoribosylamino)-pyrimidine + Water + proton -> 5-Amino-6-(5-phosphoribosylamino)uracil + Ammonium in the cytosol. diaminohydroxyphosphoribosylaminopyrimidine deaminase (EC 3.5.4.26), encoded by Brachyspira_aalborgi_PC5538III_lc__.RAST.CDS.1025 and Brachyspira_aalborgi_PC5538III_lc__.RAST.CDS.1025.
- 5-Amino-6-(5-phosphoribosylamino)uracil + proton + Nicotinamide adenine dinucleotide phosphate - reduced -> 5-Amino-6-(5-phosphoribitylamino)uracil + Nicotinamide adenine dinucleotide phosphate in the cytosol. 5-amino-6-(5-phosphoribosylamino)uracil reductase (EC 1.1.1.193), encoded by Brachyspira_aalborgi_PC5538III_lc__.RAST.CDS.1025.
- 5-Amino-6-(5-phosphoribitylamino)uracil + Water -> 4-(1-D-Ribitylamino)-5-aminouracil + hydrogenphosphate in the cytosol. pyrimidine phosphatase (EC 3.1.3.-), no gene assigned.
- Water + NMN -> hydrogenphosphate + N-Ribosylnicotinamide in the cytosol. 5-Nucleotidase (dTMP) (EC 3.1.3.35, 3.1.3.5, 3.1.3.89), encoded by Brachyspira_aalborgi_PC5538III_lc__.RAST.CDS.1639 or Brachyspira_aalborgi_PC5538III_lc__.RAST.CDS.1636 or Brachyspira_aalborgi_PC5538III_lc__.RAST.CDS.935.

Genes: Brachyspira_aalborgi_PC5538III_lc__.RAST.CDS.1025, Brachyspira_aalborgi_PC5538III_lc__.RAST.CDS.1023, Brachyspira_aalborgi_PC5538III_lc__.RAST.CDS.18, Brachyspira_aalborgi_PC5538III_lc__.RAST.CDS.1639, Brachyspira_aalborgi_PC5538III_lc__.RAST.CDS.1636, Brachyspira_aalborgi_PC5538III_lc__.RAST.CDS.935, Brachyspira_aalborgi_PC5538III_lc__.RAST.CDS.1022, Brachyspira_aalborgi_PC5538III_lc__.RAST.CDS.1024

Subsystem: Vitamin B2 metabolism